# Carbon fixation in photosynthetic organisms - Borrelia venezuelensis
KEGG pathway bvw00710
Organism: Borrelia venezuelensis (Prokaryotes > Bacteria > Spirochaetota > Borrelia)
Projected from a reference pathway through KEGG orthologs, so not all of it need apply to this organism.
Class: Metabolism > Energy metabolism

[Reactions]
- 3-Phospho-D-glycerate => 3-Phospho-D-glyceroyl phosphate. ATP + 3-Phospho-D-glycerate <=> ADP + 3-Phospho-D-glyceroyl phosphate (R01512, EC 2.7.2.3). Catalysed by phosphoglycerate kinase: bvRMA01_000055.
- 3-Phospho-D-glyceroyl phosphate => D-Glyceraldehyde 3-phosphate. D-Glyceraldehyde 3-phosphate + Orthophosphate + NAD+ <=> 3-Phospho-D-glyceroyl phosphate + NADH + H+ (R01061, EC 1.2.1.12). Catalysed by glyceraldehyde 3-phosphate dehydrogenase (phosphorylating): gap (bvRMA01_000056).
- D-Glyceraldehyde 3-phosphate <=> Glycerone phosphate (R01015, EC 5.3.1.1). Catalysed by triosephosphate isomerase (TIM): bvRMA01_000054.
- D-Glyceraldehyde 3-phosphate + Glycerone phosphate => D-Fructose 1,6-bisphosphate. D-Fructose 1,6-bisphosphate <=> Glycerone phosphate + D-Glyceraldehyde 3-phosphate (R01068, EC 4.1.2.13). Catalysed by fructose-bisphosphate aldolase, class II: fbaA (bvRMA01_000441).
- D-Erythrose 4-phosphate + Glycerone phosphate => Sedoheptulose 1,7-bisphosphate. Sedoheptulose 1,7-bisphosphate <=> Glycerone phosphate + D-Erythrose 4-phosphate (R01829, EC 4.1.2.13). Catalysed by fructose-bisphosphate aldolase, class II: fbaA.
- D-Ribose 5-phosphate <=> D-Ribulose 5-phosphate (R01056, EC 5.3.1.6). Catalysed by ribose 5-phosphate isomerase A: rpiA (bvRMA01_000661).
